Lipopolysaccharide biosynthesis - Ruficoccus sp. ZRK36
KEGG pathway rufi00540
Organism: Ruficoccus sp. ZRK36 (Prokaryotes > Bacteria > Verrucomicrobiota > Ruficoccus)
The steps and any description are KEGG's general ones. This genome's genes are matched to them by orthology.
Only part of this genome's gene assignments is listed here.
Class: Metabolism > Glycan biosynthesis and metabolism

KDO2-lipid A biosynthesis, Raetz pathway, LpxL-LpxM type (module M00060, partly present):
Step 1: UDP-N-acetyl-alpha-D-glucosamine => UDP-3-O-(3-hydroxytetradecanoyl)-N-acetylglucosamine. (3R)-3-Hydroxytetradecanoyl-[acyl-carrier protein] + UDP-N-acetyl-alpha-D-glucosamine <=> Acyl-carrier protein + UDP-3-O-(3-hydroxytetradecanoyl)-N-acetylglucosamine (R04567, EC 2.3.1.129). Catalysed by UDP-N-acetylglucosamine acyltransferase: lpxA (K0V07_00475), lpxA (K0V07_05095).
Step 2: UDP-3-O-(3-hydroxytetradecanoyl)-N-acetylglucosamine => UDP-3-O-(3-hydroxytetradecanoyl)-D-glucosamine. Reaction R04587.
Step 3: UDP-3-O-(3-hydroxytetradecanoyl)-D-glucosamine => UDP-2,3-bis(3-hydroxytetradecanoyl)glucosamine. UDP-3-O-(3-hydroxytetradecanoyl)-D-glucosamine + (3R)-3-Hydroxytetradecanoyl-[acyl-carrier protein] <=> UDP-2,3-bis(3-hydroxytetradecanoyl)glucosamine + Acyl-carrier protein (R04550, EC 2.3.1.191). Catalysed by UDP-3-O-[3-hydroxymyristoyl] glucosamine N-acyltransferase: lpxD (K0V07_01965).
Step 4: UDP-2,3-bis(3-hydroxytetradecanoyl)glucosamine => Lipid X. UDP-2,3-bis(3-hydroxytetradecanoyl)glucosamine + H2O <=> UMP + Lipid X (R04549, EC 3.6.1.54). Catalysed by UDP-2,3-diacylglucosamine hydrolase: lpxI (K0V07_10375).
Step 5: UDP-2,3-bis(3-hydroxytetradecanoyl)glucosamine + Lipid X => Lipid A disaccharide. UDP-2,3-bis(3-hydroxytetradecanoyl)glucosamine + Lipid X <=> UDP + Lipid A disaccharide (R04606, EC 2.4.1.182). Catalysed by lipid-A-disaccharide synthase: lpxB (K0V07_11720).
Step 6: Lipid A disaccharide => 2,3,2'3'-Tetrakis(3-hydroxytetradecanoyl)-D-glucosaminyl-1,6-beta-D-glucosamine 1,4'-bisphosphate. ATP + Lipid A disaccharide <=> ADP + 2,3,2'3'-Tetrakis(3-hydroxytetradecanoyl)-D-glucosaminyl-1,6-beta-D-glucosamine 1,4'-bisphosphate (R04657, EC 2.7.1.130). Catalysed by tetraacyldisaccharide 4'-kinase: lpxK (K0V07_06305).
Step 7: 2,3,2'3'-Tetrakis(3-hydroxytetradecanoyl)-D-glucosaminyl-1,6-beta-D-glucosamine 1,4'-bisphosphate => 3-Deoxy-D-manno-octulosonyl-lipid IV(A). Reaction R04658.
Step 8: 3-Deoxy-D-manno-octulosonyl-lipid IV(A) => KDO2-lipid IVA. Reaction R05074.
Step 9: KDO2-lipid IVA => Lauroyl-KDO2-lipid IV(A). Reaction R05146.
Step 10: Lauroyl-KDO2-lipid IV(A) => KDO2-lipid A. Reaction R05075.

Other genes on the map:
* K0V07_15485: hypothetical protein [K02843; EC 2.4.99.24]
